Apoptosis - multiple species - Nematolebias whitei (Rio pearlfish)
KEGG pathway nwh04215
Organism: Nematolebias whitei (Rio pearlfish) (Eukaryotes > Animals > Fishes > other Teleostei)
Derived from the reference map by orthology, which does not show that the pathway is active here.
Class: Cellular Processes > Cell growth and death

## Interactions and regulation (reference wiring, genes placed by orthology)
  Key: -> activation, -| inhibition, => induced expression, =| repressed expression, --- binding, -+- dissociation, ..> indirect effect, -/- lost interaction, ... state change.
  si:ch211-112c15.8 -> fadd
  fadd -> casp8/casp10/119414876 [CASP8]
  casp8/casp10/119414876 [CASP8] -> casp7/casp17
  pmaip1/119419572 [BCL2L11] -| bcl2b/bcl2l1/119412295 [BCL2L1]
  bcl2b/bcl2l1/119412295 [BCL2L1] -| 119421919 [BAX]/zgc:153993
  diabloa/119411130 [DIABLO] -| birc2 group (birc2, xiap, birc5b, birc5a)
  birc2 group -| casp9; casp7/casp17; casp3b/casp3a
  casp9 -> casp7/casp17; casp3b/casp3a
  119427318 [HTRA2] -| birc2 group
  septin4b/119420513 [SEPT4] -| birc2 group
  apaf1 -> casp9
  mapk9/mapk8a/mapk10 -> apaf1 (indirect effect)
  birc7 -| casp7/casp17
  nradd/ngfra -> fadd

## Genes
  apaf1 (119428301): apoptotic protease-activating factor [K02084]
  119421919: apoptosis regulator BAX [K02159]
  zgc:153993 (119430209): apoptosis regulator BAX [K02159]
  bcl2b (119415072): apoptosis regulator Bcl-2 [K02161]
  casp3b (119408300): caspase-3b [K02187; EC 3.4.22.56]
  casp3a (119422562): caspase-3a [K02187; EC 3.4.22.56]
  fadd (119430211): FAS-associated death domain protein [K02373]
  boka (119408167): Bcl-2-related ovarian killer protein [K02561]
  119415103: Bcl-2-related ovarian killer protein [K02561]
  nradd (119409448): tumor necrosis factor receptor superfamily member 16 [K02583]
  ngfra (119421349): tumor necrosis factor receptor superfamily member 16 [K02583]
  si:ch211-112c15.8 (119417295): uncharacterized protein si:ch211-112c15.8 [K03158]
  casp7 (119423641): caspase-7 [K04397; EC 3.4.22.60]
  casp17 (119424442): caspase-3 [K04397; EC 3.4.22.60]
  casp8 (119414875): caspase-8 [K04398; EC 3.4.22.61]
  119414876: caspase-8-like [K04398; EC 3.4.22.61]
  casp10 (119418871): caspase-8 [K04398; EC 3.4.22.61]
  casp9 (119417113): caspase-9 [K04399; EC 3.4.22.62]
  mapk9 (119408491): mitogen-activated protein kinase 9 isoform X1 [K04440; EC 2.7.11.24]
  mapk8a (119412019): mitogen-activated protein kinase 8 [K04440; EC 2.7.11.24]
  mapk10 (119424857): mitogen-activated protein kinase 10 isoform X1 [K04440; EC 2.7.11.24]
  119412295: bcl-2-like protein 1 [K04570]
  bcl2l1 (119417753): bcl-2-like protein 1 [K04570]
  xiap (119409119): E3 ubiquitin-protein ligase XIAP [K04725; EC 2.3.2.27]
  becn1 (119423636): beclin [K08334]
  119427318: serine protease HTRA2, mitochondrial [K08669; EC 3.4.21.108]
  birc5b (119416924): baculoviral IAP repeat-containing protein 5b isoform X1 [K08731]
  birc5a (119423391): baculoviral IAP repeat-containing protein 5a [K08731]
  pmaip1 (119424919): phorbol-12-myristate-13-acetate-induced protein 1 [K10131]
  119411130: diablo [K10522]
  diabloa (119411329): diablo [K10522]
  birc6 (119413933): baculoviral IAP repeat-containing protein 6 [K10586; EC 2.3.2.23]
  birc2 (119420583): baculoviral IAP repeat-containing protein 2 [K16060]
  birc7 (119417576): baculoviral IAP repeat-containing protein 7 isoform X1 [K16061]
  119419572: Bcl-2-like protein 11 [K16341]
  septin4b (119410595): septin 4 [K16943]
  119420513: septin 4 [K16943]
